Organism: Zoogloea oleivorans. Proteins placed by automatic annotation (unreviewed entries).

Sub-pathway: UDP-N-acetyl-alpha-D-glucosamine from N-acetyl-alpha-D-glucosamine 1-phosphate
Step 1 of 1: UDP-N-acetylglucosamine diphosphorylase (EC 2.7.7.23); glucosamine-1-phosphate N-acetyltransferase (EC 2.3.1.157). Genes: glmU (ETQ85_19815, A0A6C2CLV3)
  N-acetyl-alpha-D-glucosamine 1-phosphate + UTP + H(+) = UDP-N-acetyl-alpha-D-glucosamine + diphosphate [RHEA:13509]
  alpha-D-glucosamine 1-phosphate + acetyl-CoA = N-acetyl-alpha-D-glucosamine 1-phosphate + CoA + H(+) [RHEA:13725]

Pathway: UDP-N-acetyl-alpha-D-glucosamine biosynthesis (nucleotide-sugar biosynthesis) in Zoogloea oleivorans.
